# Teichoic acid biosynthesis - Bartonella australis
KEGG pathway baus00552
Organism: Bartonella australis (Prokaryotes > Bacteria > Alphaproteobacteria > Bartonella)
Projected from a reference pathway through KEGG orthologs, so not all of it need apply to this organism.
Class: Metabolism > Glycan biosynthesis and metabolism

[Reactions]
- di-trans,poly-cis-Undecaprenyl diphosphate => di-trans,poly-cis-Undecaprenyl phosphate. di-trans,poly-cis-Undecaprenyl diphosphate + H2O <=> di-trans,poly-cis-Undecaprenyl phosphate + Orthophosphate (R05627, EC 3.6.1.27). Catalysed by undecaprenyl-diphosphatase: BAnh1_04590.
